Organism: Tepidimonas thermarum. Proteins placed by automatic annotation (unreviewed entries).

Sub-pathway: L-kynurenine from L-tryptophan
Step 1 of 2: tryptophan 2,3-dioxygenase (EC 1.13.11.11). Genes: kynA (Tther_01986, A0A554WYB3)
  L-tryptophan + O2 = N-formyl-L-kynurenine [RHEA:24536]
Step 2 of 2: arylformamidase (EC 3.5.1.9). Genes: kynB (Tther_01465, A0A554X144)
  N-formyl-L-kynurenine + H2O = L-kynurenine + formate + H(+) [RHEA:13009]

Pathway: L-tryptophan degradation via kynurenine pathway (amino-acid degradation) in Tepidimonas thermarum.
